# Protein homeostasis > proteolysis > serine-type peptidase activities > S8-class protease (subtilisin) families > protease (SBT1)

Organism: Triticum turgidum
Source: MapMan bin assignment (PLAZA 5.0)

Genes assigned to this bin (15):
TRITD1Av1G169620, TRITD1Bv1G155570, TRITD3Av1G226940, TRITD3Bv1G214300, TRITD4Av1G031660, TRITD4Av1G177790, TRITD4Bv1G026210, TRITD4Bv1G177190, TRITD6Av1G050470, TRITD6Av1G203120, TRITD6Bv1G063150, TRITD6Bv1G198060, TRITD7Av1G073810, TRITD7Av1G255640, TRITD7Bv1G049640

Identifier: 19.4.2.1.1
Parent bin: Protein homeostasis > proteolysis > serine-type peptidase activities > S8-class protease (subtilisin) families
